Pentose and glucuronate interconversions in Treponema succinifaciens DSM 2489
Subsystem of AGORA2 Treponema succinifaciens DSM 2489, a genome-scale metabolic model of Treponema succinifaciens DSM 2489, version 2.01. It holds 10 reactions and 16 genes.

1. L-arabinose isomerase, EC 5.3.1.4
   L-arabinose <=> L-Ribulose  (cytosol)
   Genes: TRESU_RS09400 or TRESU_RS09400_CDS_1

2. 2-dehydro-3-deoxygluconokinase, EC 2.7.1.178, 2.7.1.45
   2-Dehydro-3-deoxy-D-gluconate + ATP => 2-Dehydro-3-deoxy-D-gluconate 6-phosphate + ADP + H+  (cytosol)
   Genes: TRESU_RS00465

3. D-Galactono-1,4-lactone hydroxyacylhydrolase
   gamma-D-Galactonolactone + H2O <=> D-Galactonate + H+  (cytosol)
   Genes: TRESU_RS01975_CDS_1 or TRESU_RS03195_CDS_1

4. ATP:D-galacturonate 1-phosphotransferase
   ATP + D-Galacturonate <=> ADP + D-Galacturonate 1-phosphate  (cytosol)
   Genes: TRESU_RS05735_CDS_1 or TRESU_RS05735

5. lacaldehyde reductase (R-propane-1,2-diol forming), EC 1.1.1.77
   H+ + (R)-lactaldehyde + NADH <=> (R)-propane-1,2-diol + NAD+  (cytosol)
   Genes: TRESU_RS04950_CDS_1

6. L-ribulose-5-phosphate 3-epimerase, EC 5.1.3.22, 5.-.-.-
   L-Ribulose 5-phosphate <=> L-Xylulose 5-phosphate  (cytosol)
   Genes: TRESU_RS07370

7. L-ribulose-phosphate 4-epimerase, EC 5.1.3.4
   L-Ribulose 5-phosphate <=> D-xylulose 5-phosphate(2-)  (cytosol)
   Genes: araD [TRESU_RS11965]

8. UDP galactose:undecaprenyl-phosphate galactose phosphotransferase
   Undecaprenyl phosphate + UDP-D-galactose(2-) <=> alpha-D-Galactosyl-diphosphoundecaprenol + UMP  (cytosol)
   Genes: wbaP [TRESU_RS07320]

9. UDPglucoseNAD+ oxidoreductase, EC 1.1.1.22
   H2O + 2 NAD+ + UDPglucose <=> 3 H+ + 2 NADH + UDP-D-glucuronate  (cytosol)
   Genes: TRESU_RS07100

10. xylose isomerase, EC 5.3.1.5
   aldehydo-D-xylose <=> D-xylulose  (cytosol)
   Genes: (TRESU_RS06545_CDS_1 or xylA [TRESU_RS06545]) or (TRESU_RS04990 or TRESU_RS04990_CDS_1)

Genes: TRESU_RS09400, TRESU_RS09400_CDS_1, TRESU_RS00465, TRESU_RS01975_CDS_1, TRESU_RS03195_CDS_1, TRESU_RS05735_CDS_1, TRESU_RS05735, TRESU_RS04950_CDS_1, TRESU_RS07370, araD, wbaP, TRESU_RS07100, TRESU_RS06545_CDS_1, xylA, TRESU_RS04990, TRESU_RS04990_CDS_1